Clusters of the STRING functional association network
Organism: Malus domestica

Fucosidase activity: DVH24_007650, DVH24_034316, DVH24_034317, DVH24_038929, DVH24_022655
Lysosomal oligosaccharide catabolism, and Glycoside hydrolase, family 27: DVH24_037475, DVH24_017161, DVH24_031548, DVH24_024421, DVH24_008441
Heparan-alpha-glucosaminide N-acetyltransferase, catalytic domain, and Alpha-N-acetylglucosaminidase: DVH24_025221, DVH24_039548, DVH24_004704, DVH24_041160, DVH24_036616, DVH24_013182, DVH24_016098, DVH24_009992, DVH24_001442, DVH24_015161
Glycosaminoglycan degradation: DVH24_039548, DVH24_016098, DVH24_009992, DVH24_001442, DVH24_015161
Mixed, incl. Mannan synthase activity, and Germin: DVH24_033684, DVH24_005652, DVH24_017388, DVH24_013649, DVH24_002888, DVH24_038202
Cytochrome c oxidase subunit VII, and Ricin B, lectin domain: DVH24_033680, DVH24_040889, DVH24_005746, DVH24_003793, DVH24_039019
Mixed, incl. Beta-glucuronidase activity, and Domain in transcription factors and synapse-associated proteins: DVH24_021246, DVH24_025604, DVH24_029831, DVH24_023741, DVH24_027149, DVH24_017464, DVH24_031982, DVH24_035309, DVH24_035308, DVH24_008444, DVH24_008916, DVH24_002786
Beta-glucuronidase activity, and Domain in transcription factors and synapse-associated proteins: DVH24_021246, DVH24_023741, DVH24_008444, DVH24_008916, DVH24_002786
Mixed, incl. Uncharacterized protein At5g65660-like, and Myo-inositol transport: DVH24_007082, DVH24_037424, DVH24_016644, DVH24_030245, DVH24_029776, DVH24_014385, DVH24_020931, DVH24_033440, DVH24_010313, DVH24_003135, DVH24_014526, DVH24_025629
Uncharacterized protein At5g65660-like, and Myo-inositol transport: DVH24_016644, DVH24_030245, DVH24_014385, DVH24_003135, DVH24_014526
Mostly uncharacterized, incl. Mitochondrial glycoprotein superfamily, and Plant pleckstrin homology-like region: DVH24_031187, DVH24_031185, DVH24_033666, DVH24_013368, DVH24_012090, DVH24_013279, DVH24_025172, DVH24_029069, DVH24_012789, DVH24_012257, DVH24_012977, DVH24_039539, DVH24_019095, DVH24_001698, DVH24_039910, DVH24_040873, DVH24_004452, DVH24_041536, DVH24_041111, DVH24_035020, DVH24_041518, DVH24_006188, DVH24_009529, DVH24_027050, DVH24_042230, DVH24_034767, DVH24_037592, DVH24_000053, DVH24_035488, DVH24_033106, DVH24_020136, DVH24_020426, DVH24_013721, DVH24_020954, DVH24_024424, DVH24_024793, DVH24_024189, DVH24_025082, DVH24_024607, DVH24_008780, DVH24_035718, MLO-12, DVH24_021566, DVH24_026630, DVH24_000848, DVH24_026702, DVH24_026782, DVH24_002881, DVH24_006460, DVH24_025710, DVH24_022262, DVH24_023134, DVH24_022702, DVH24_023041, DVH24_013553
Mixed, incl. Mitochondrial glycoprotein superfamily, and PPPDE peptidase domain: DVH24_031187, DVH24_031185, DVH24_012090, DVH24_013279, DVH24_025172, DVH24_029069, DVH24_012789, DVH24_012257, DVH24_012977, DVH24_039539, DVH24_019095, DVH24_039910, DVH24_041536, DVH24_041111, DVH24_035020, DVH24_006188, DVH24_009529, DVH24_034767, DVH24_037592, DVH24_000053, DVH24_035488, DVH24_033106, DVH24_020136, DVH24_020426, DVH24_013721, DVH24_020954, DVH24_024424, DVH24_024189, DVH24_025082, DVH24_024607, DVH24_008780, DVH24_035718, MLO-12, DVH24_026630, DVH24_000848, DVH24_026702, DVH24_025710, DVH24_022262, DVH24_022702, DVH24_023041
Mostly uncharacterized, incl. Mitochondrial glycoprotein superfamily, and C-type lectin-like: DVH24_031187, DVH24_031185, DVH24_012090, DVH24_029069, DVH24_012789, DVH24_012977, DVH24_019095, DVH24_039910, DVH24_035020, DVH24_006188, DVH24_009529, DVH24_034767, DVH24_037592, DVH24_000053, DVH24_035488, DVH24_033106, DVH24_020136, DVH24_020426, DVH24_025082, DVH24_024607, DVH24_035718, DVH24_026630, DVH24_000848, DVH24_026702, DVH24_022262, DVH24_022702
Mixed, incl. C-type lectin-like, and Mitochondrial glycoprotein superfamily: DVH24_031187, DVH24_031185, DVH24_012090, DVH24_012977, DVH24_019095, DVH24_035020, DVH24_009529, DVH24_034767, DVH24_037592, DVH24_000053, DVH24_035488, DVH24_033106, DVH24_020136, DVH24_025082, DVH24_024607, DVH24_035718, DVH24_026630, DVH24_000848, DVH24_022262, DVH24_022702
Mixed, incl. C-type lectin-like, and Protein of unknown function DUF707: DVH24_031187, DVH24_012090, DVH24_012977, DVH24_019095, DVH24_035020, DVH24_009529, DVH24_034767, DVH24_037592, DVH24_033106, DVH24_020136, DVH24_025082, DVH24_035718, DVH24_026630, DVH24_022262, DVH24_022702
Mixed, incl. UreF, and C-type lectin-like: DVH24_031187, DVH24_012090, DVH24_035020, DVH24_009529, DVH24_037592, DVH24_033106, DVH24_020136, DVH24_025082, DVH24_035718, DVH24_026630
Mixed, incl. UreF, and Protein of unknown function DUF707: DVH24_031187, DVH24_012090, DVH24_009529, DVH24_033106, DVH24_035718
Regulation of viral process, and E3 ubiquitin-protein ligase MBR1/2-like: DVH24_013279, DVH24_012257, DVH24_041536, DVH24_013721, DVH24_020954, DVH24_025710
Mixed, incl. HIT zinc finger, and DEAD-box helicase, OB fold: DVH24_037493, DVH24_030840, DVH24_013955, DVH24_001353, DVH24_038649
Mixed, incl. Glutamine transport, and CCG-binding protein 1: DVH24_033666, DVH24_001698, DVH24_040873, DVH24_004452, DVH24_041518, DVH24_042230, DVH24_024793, DVH24_021566, DVH24_026782, DVH24_006460, DVH24_023134, DVH24_013553
Mixed, incl. Glutamine transport, and Gnk2-homologous domain superfamily: DVH24_033666, DVH24_040873, DVH24_004452, DVH24_041518, DVH24_026782, DVH24_006460, DVH24_023134
Myb family transcription factor MPH1/MOF1, and Trihelix transcription factor ASIL1/2-like: DVH24_036225, DVH24_036535, DVH24_015871, DVH24_014835, DVH24_015132, DVH24_006484
Mixed, incl. Mitochondrial biogenesis AIM24, and Lipid transport: DVH24_021271, DVH24_019038, DVH24_030226, DVH24_027017, DVH24_027047, DVH24_034616, DVH24_017266, DVH24_034545, DVH24_000446, DVH24_033537, DVH24_024431, DVH24_010062, DVH24_035880, DVH24_021662, DVH24_002928, DVH24_001207, DVH24_038893, DVH24_038894, DVH24_002921, DVH24_018008
Mixed, incl. Mitochondrial biogenesis AIM24, and Lipid transport: DVH24_021271, DVH24_027017, DVH24_027047, DVH24_017266, DVH24_034545, DVH24_000446, DVH24_033537, DVH24_024431, DVH24_035880, DVH24_021662, DVH24_002928, DVH24_001207, DVH24_038893, DVH24_038894, DVH24_002921
Mixed, incl. Protein E6-like, and KIP1-like protein: DVH24_021271, DVH24_027047, DVH24_017266, DVH24_034545, DVH24_033537, DVH24_024431, DVH24_021662, DVH24_038893, DVH24_038894, DVH24_002921
Mixed, incl. Protein E6-like, and Histone-binding protein RBBP4, N-terminal: DVH24_027047, DVH24_017266, DVH24_034545, DVH24_021662, DVH24_038893
Mitochondrial biogenesis AIM24, and Lipid transport: DVH24_027017, DVH24_000446, DVH24_035880, DVH24_002928, DVH24_001207
Mixed, incl. TMPIT-like protein, and Mitochondrial glycoprotein: DVH24_025103, DVH24_012078, DVH24_019004, DVH24_023766, DVH24_039906, DVH24_041063, DVH24_035109, DVH24_036314, DVH24_041948, DVH24_016892, DVH24_028621, DVH24_020385, DVH24_021126, DVH24_010409, DVH24_011791, DVH24_038704, DVH24_006262
Mixed, incl. TMPIT-like protein, and Nucleotidyltransferase activity: DVH24_025103, DVH24_019004, DVH24_023766, DVH24_039906, DVH24_041063, DVH24_035109, DVH24_036314, DVH24_016892, DVH24_011791, DVH24_038704
Mixed, incl. trans-Golgi network: DVH24_025103, DVH24_023766, DVH24_041063, DVH24_035109, DVH24_016892
Mixed, incl. Mitochondrial glycoprotein, and ER membrane protein complex subunit 7, beta-sandwich domain: DVH24_012078, DVH24_041948, DVH24_028621, DVH24_021126, DVH24_010409, DVH24_006262
Mixed, incl. Fucose metabolism, and Protein of unknown function (DUF616): DVH24_027713, DVH24_028127, DVH24_028437, DVH24_028011, DVH24_031322, DVH24_037013, DVH24_007164, DVH24_028010, DVH24_007385, DVH24_007380, DVH24_007213, DVH24_018650, DVH24_029310, DVH24_019054, DVH24_019317, DVH24_019020, DVH24_018995, DVH24_019772, DVH24_040183, DVH24_039803, DVH24_034197, DVH24_040483, DVH24_034196, DVH24_001961, DVH24_004850, DVH24_040668, DVH24_005223, DVH24_004689, DVH24_004455, DVH24_032833, DVH24_042114, DVH24_016933, DVH24_017149, DVH24_017362, DVH24_017478, DVH24_017356, DVH24_022015, DVH24_037580, DVH24_032377, DVH24_032002, DVH24_032074, DVH24_032512, DVH24_000540, DVH24_032511, DVH24_024134, DVH24_035916, DVH24_008511, DVH24_011290, DVH24_011582, DVH24_009916, DVH24_011397, DVH24_001455, DVH24_000759, DVH24_026787, DVH24_018112, DVH24_018201, DVH24_038017, DVH24_038679, DVH24_022883, DVH24_023105
Mixed, incl. Fucose metabolism, and Protein of unknown function (DUF616): DVH24_028437, DVH24_028011, DVH24_031322, DVH24_037013, DVH24_007164, DVH24_007213, DVH24_018650, DVH24_019317, DVH24_019020, DVH24_019772, DVH24_040183, DVH24_039803, DVH24_034197, DVH24_034196, DVH24_001961, DVH24_004850, DVH24_040668, DVH24_005223, DVH24_016933, DVH24_017149, DVH24_017478, DVH24_017356, DVH24_022015, DVH24_037580, DVH24_032002, DVH24_032074, DVH24_032511, DVH24_035916, DVH24_008511, DVH24_011290, DVH24_011582, DVH24_011397, DVH24_000759
Mixed, incl. Fucose metabolism, and Protein of unknown function (DUF616): DVH24_028437, DVH24_028011, DVH24_031322, DVH24_007164, DVH24_007213, DVH24_018650, DVH24_019020, DVH24_019772, DVH24_040183, DVH24_039803, DVH24_034197, DVH24_034196, DVH24_001961, DVH24_004850, DVH24_040668, DVH24_017149, DVH24_017478, DVH24_017356, DVH24_022015, DVH24_037580, DVH24_032074, DVH24_032511, DVH24_035916, DVH24_008511, DVH24_011290, DVH24_011582, DVH24_000759
Mixed, incl. Fucose metabolism, and Polysaccharide biosynthesis: DVH24_028437, DVH24_028011, DVH24_031322, DVH24_007164, DVH24_007213, DVH24_018650, DVH24_019020, DVH24_019772, DVH24_040183, DVH24_039803, DVH24_001961, DVH24_004850, DVH24_040668, DVH24_017149, DVH24_017356, DVH24_022015, DVH24_037580, DVH24_032074, DVH24_032511, DVH24_035916, DVH24_008511, DVH24_011582
Mixed, incl. Mucopolysaccharide metabolic process, and Protein of unknown function DUF707: DVH24_028437, DVH24_028011, DVH24_031322, DVH24_018650, DVH24_019772, DVH24_040183, DVH24_001961, DVH24_004850, DVH24_017149, DVH24_017356, DVH24_022015, DVH24_037580, DVH24_032074, DVH24_032511, DVH24_035916, DVH24_011582
Mixed, incl. Protein of unknown function DUF707, and Mucopolysaccharide metabolic process: DVH24_028011, DVH24_018650, DVH24_019772, DVH24_001961, DVH24_017149, DVH24_017356, DVH24_022015, DVH24_037580, DVH24_035916, DVH24_011582
Mixed, incl. Mucopolysaccharide metabolic process, and Protein of unknown function (DUF616): DVH24_018650, DVH24_019772, DVH24_017149, DVH24_037580, DVH24_035916
Protein of unknown function (DUF616), and Fucose metabolic process: DVH24_034197, DVH24_034196, DVH24_017478, DVH24_011290, DVH24_000759
Protein WVD2-like 5/6, and BAG family molecular chaperone regulator 5/6/7/8: DVH24_037013, DVH24_019317, DVH24_005223, DVH24_016933, DVH24_032002, DVH24_011397
